XMP biosynthesis via de novo pathway in Micromonospora sagamiensis

Class: Purine metabolism. Proteins placed by automatic annotation (unreviewed entries).

Sub-pathway: XMP from IMP
Step 1 of 1: IMP dehydrogenase (EC 1.1.1.205). Genes: guaB (JD81_00655, A0A562WAM4)
  IMP + NAD(+) + H2O = XMP + NADH + H(+) [RHEA:11708]
